EMBL GEMs Bacillus badius SGD V 25: Murein Biosynthesis
Organism: Bacillus badius SGD V 25
7 reactions and 5 genes.
The model file names no subsystems; reactions are grouped by the subsystem or pathway that their identifiers have in BiGG, VMH, KEGG or MetaCyc, so a group may be only a fragment of its pathway.

1. Murein D,D-carboxypeptidase (murein5p3p) (periplasm), EC 3.4.16.4
   H2O + Two linked disacharide pentapeptide and tripeptide murein units (uncrosslinked, middle of chain) → D-Alanine + Two linked disacharide tetrapeptide and tripeptide murein units (uncrosslinked, middle of chain)  (periplasm)
   Genes: WP_082821815.1

2. Murein polymerizing transglycosylase
   2 Undecaprenyl-diphospho-N-acetylmuramoyl-(N-acetylglucosamine)-L-ala-D-glu-meso-2,6-diaminopimeloyl-D-ala-D-ala [cytosol] → 2 H+ [cytosol] + 2 Undecaprenyl diphosphate [cytosol] + Two linked disacharide pentapeptide murein units (uncrosslinked, middle of chain) [periplasm]
   Genes: B1A98_RS01470 or B1A98_RS08765

3. Murein crosslinking transpeptidase 1A:(A2pm->D-ala) (periplasm)
   Two linked disacharide pentapeptide murein units (uncrosslinked, middle of chain) → D-Alanine + Two disacharide linked murein units, pentapeptide crosslinked tetrapeptide (A2pm->D-ala) (middle of chain)  (periplasm)
   Genes: B1A98_RS07690 or WP_063385853.1

4. Murein D,D-carboxypeptidase (murein5px4p) (periplasm), EC 3.4.16.4
   H2O + Two disacharide linked murein units, pentapeptide crosslinked tetrapeptide (A2pm->D-ala) (middle of chain) → D-Alanine + Two disacharide linked murein units, tetrapeptide corsslinked tetrapeptide (A2pm->D-ala) (middle of chain)  (periplasm)
   Genes: WP_082821815.1

5. Murein crosslinking transpeptidase 1B:(A2pm->A2pm) (periplasm)
   Two linked disacharide pentapeptide murein units (uncrosslinked, middle of chain) → D-Alanyl-D-alanine + Two disacharide linked murein units, pentapeptide corsslinked tripeptide (A2pm->A2pm) (middle of chain)  (periplasm)
   Genes: WP_063385853.1

6. Murein D,D-carboxypeptidase (murein5p5p) (periplasm), EC 3.4.16.4
   H2O + Two linked disacharide pentapeptide murein units (uncrosslinked, middle of chain) → D-Alanine + Two linked disacharide pentapeptide and tetrapeptide murein units (uncrosslinked, middle of chain)  (periplasm)
   Genes: WP_082821815.1

7. Murein D,D-carboxypeptidase (murein5p4p) (periplasm), EC 3.4.16.4
   H2O + Two linked disacharide pentapeptide and tetrapeptide murein units (uncrosslinked, middle of chain) → D-Alanine + Two linked disacharide tetrapeptide murein units (uncrosslinked, middle of chain)  (periplasm)
   Genes: WP_082821815.1